EMBL GEMs Geoalkalibacter subterraneus Red1: Cell Envelope Biosynthesis
Organism: Geoalkalibacter subterraneus Red1
116 reactions and 36 genes.
The model file names no subsystems; reactions are grouped by the subsystem or pathway that their identifiers have in BiGG, VMH, KEGG or MetaCyc, so a group may be only a fragment of its pathway.

1. 3-oxoacyl-[acyl-carrier-protein] reductase (n-C4:0) (3OAR40), EC 1.1.1.100
   Acetoacetyl-ACP + H+ + NADPH ⇌ (3R)-3-Hydroxyacyl-[acyl-carrier protein] + NADP+  (cytosol)
   Genes: WP_040200067.1

2. 3-hydroxyacyl-[acyl-carrier-protein] dehydratase (n-C4:0) (3HAD40), EC 4.2.1.58
   (3R)-3-Hydroxyacyl-[acyl-carrier protein] → But-2-enoyl-[acyl-carrier protein] + H2O  (cytosol)
   Genes: WP_040200710.1

3. Enoyl-[acyl-carrier-protein] reductase (NADH) (n-C4:0) (EAR40x), EC 2.3.1.-
   But-2-enoyl-[acyl-carrier protein] + H+ + NADH → Butyryl-ACP (n-C4:0ACP) + NAD+  (cytosol)
   Genes: WP_040199678.1

4. 3-oxoacyl-[acyl-carrier-protein] synthase (n-C6:0) (3OAS60), EC 2.3.1.86
   Butyryl-ACP (n-C4:0ACP) + H+ + Malonyl-[acyl-carrier protein] → 3-Oxohexanoyl-[acyl-carrier protein] + Acyl carrier protein + CO2  (cytosol)
   Genes: WP_040200062.1 or WP_040200069.1

5. 3-oxoacyl-[acyl-carrier-protein] reductase (n-C6:0) (3OAR60), EC 2.3.1.86
   3-Oxohexanoyl-[acyl-carrier protein] + H+ + NADPH ⇌ (R)-3-Hydroxyhexanoyl-[acyl-carrier protein] + NADP+  (cytosol)
   Genes: WP_040200067.1

6. 3-hydroxyacyl-[acyl-carrier-protein] dehydratase (n-C6:0) (3HAD60), EC 4.2.1.59
   (R)-3-Hydroxyhexanoyl-[acyl-carrier protein] → H2O + Trans-Hex-2-enoyl-[acyl-carrier protein]  (cytosol)
   Genes: WP_040200710.1

7. Enoyl-[acyl-carrier-protein] reductase (NADH) (n-C6:0) (EAR60x), EC 2.3.1.-
   H+ + NADH + Trans-Hex-2-enoyl-[acyl-carrier protein] → Hexanoyl-ACP (n-C6:0ACP) + NAD+  (cytosol)
   Genes: WP_040199678.1

8. 3-oxoacyl-[acyl-carrier-protein] synthase (n-C8:0) (3OAS80), EC 2.3.1.86
   H+ + Hexanoyl-ACP (n-C6:0ACP) + Malonyl-[acyl-carrier protein] → 3-Oxooctanoyl-[acyl-carrier protein] + Acyl carrier protein + CO2  (cytosol)
   Genes: WP_040200062.1 or WP_040200069.1

9. 3-oxoacyl-[acyl-carrier-protein] reductase (n-C8:0) (3OAR80), EC 2.3.1.86
   3-Oxooctanoyl-[acyl-carrier protein] + H+ + NADPH ⇌ (R)-3-Hydroxyoctanoyl-[acyl-carrier protein] + NADP+  (cytosol)
   Genes: WP_040200067.1

10. 3-hydroxyacyl-[acyl-carrier-protein] dehydratase (n-C8:0) (3HAD80), EC 4.2.1.59
   (R)-3-Hydroxyoctanoyl-[acyl-carrier protein] → H2O + Trans-Oct-2-enoyl-[acyl-carrier protein]  (cytosol)
   Genes: WP_040200710.1

11. Enoyl-[acyl-carrier-protein] reductase (NADH) (n-C8:0) (EAR80x), EC 2.3.1.-
   H+ + NADH + Trans-Oct-2-enoyl-[acyl-carrier protein] → NAD+ + Octanoyl-ACP (n-C8:0ACP)  (cytosol)
   Genes: WP_040199678.1

12. 3-oxoacyl-[acyl-carrier-protein] synthase (n-C10:0) (3OAS100), EC 2.3.1.86
   H+ + Malonyl-[acyl-carrier protein] + Octanoyl-ACP (n-C8:0ACP) → 3-Oxodecanoyl-[acyl-carrier protein] + Acyl carrier protein + CO2  (cytosol)
   Genes: WP_040200062.1 or WP_040200069.1

13. 3-oxoacyl-[acyl-carrier-protein] reductase (n-C10:0) (3OAR100), EC 2.3.1.86
   3-Oxodecanoyl-[acyl-carrier protein] + H+ + NADPH ⇌ (R)-3-Hydroxydecanoyl-[acyl-carrier protein] + NADP+  (cytosol)
   Genes: WP_040200067.1

14. 3-hydroxyacyl-[acyl-carrier-protein] dehydratase (n-C10:0) (3HAD100), EC 4.2.1.59
   (R)-3-Hydroxydecanoyl-[acyl-carrier protein] → H2O + Trans-Dec-2-enoyl-[acyl-carrier protein]  (cytosol)
   Genes: WP_040200710.1

15. Enoyl-[acyl-carrier-protein] reductase (NADH) (n-C10:0) (EAR100x), EC 2.3.1.-
   H+ + NADH + Trans-Dec-2-enoyl-[acyl-carrier protein] → Decanoyl-ACP (n-C10:0ACP) + NAD+  (cytosol)
   Genes: WP_040199678.1

16. 3-oxoacyl-[acyl-carrier-protein] synthase (n-C12:0) (3OAS120), EC 2.3.1.86
   Decanoyl-ACP (n-C10:0ACP) + H+ + Malonyl-[acyl-carrier protein] → 3-Oxododecanoyl-[acyl-carrier protein] + Acyl carrier protein + CO2  (cytosol)
   Genes: WP_040200062.1 or WP_040200069.1

17. 3-oxoacyl-[acyl-carrier-protein] reductase (n-C12:0) (3OAR120), EC 2.3.1.86
   3-Oxododecanoyl-[acyl-carrier protein] + H+ + NADPH ⇌ (R)-3-Hydroxydodecanoyl-[acyl-carrier protein] + NADP+  (cytosol)
   Genes: WP_040200067.1

18. 3-hydroxyacyl-[acyl-carrier-protein] dehydratase (n-C12:0) (3HAD120), EC 4.2.1.59
   (R)-3-Hydroxydodecanoyl-[acyl-carrier protein] → H2O + Trans-Dodec-2-enoyl-[acyl-carrier protein]  (cytosol)
   Genes: WP_040200710.1

19. Enoyl-[acyl-carrier-protein] reductase (NADH) (n-C12:0) (EAR120x), EC 2.3.1.-
   H+ + NADH + Trans-Dodec-2-enoyl-[acyl-carrier protein] → Dodecanoyl-ACP (n-C12:0ACP) + NAD+  (cytosol)
   Genes: WP_040199678.1

20. 3-oxoacyl-[acyl-carrier-protein] synthase (n-C14:0) (3OAS140), EC 2.3.1.86
   Dodecanoyl-ACP (n-C12:0ACP) + H+ + Malonyl-[acyl-carrier protein] → 3-Oxotetradecanoyl-[acyl-carrier protein] + Acyl carrier protein + CO2  (cytosol)
   Genes: WP_040200062.1 or WP_040200069.1

21. 3-oxoacyl-[acyl-carrier-protein] reductase (n-C14:0) (3OAR140), EC 2.3.1.86
   3-Oxotetradecanoyl-[acyl-carrier protein] + H+ + NADPH ⇌ (R)-3-Hydroxytetradecanoyl-[acyl-carrier protein] + NADP+  (cytosol)
   Genes: WP_040200067.1

22. 3-hydroxyacyl-[acyl-carrier-protein] dehydratase (n-C14:0) (3HAD140), EC 4.2.1.59
   (R)-3-Hydroxytetradecanoyl-[acyl-carrier protein] → H2O + Trans-Tetradec-2-enoyl-[acyl-carrier protein]  (cytosol)
   Genes: WP_040200710.1

23. Enoyl-[acyl-carrier-protein] reductase (NADH) (n-C14:0) (EAR140x), EC 2.3.1.-
   H+ + NADH + Trans-Tetradec-2-enoyl-[acyl-carrier protein] → Myristoyl-ACP (n-C14:0ACP) + NAD+  (cytosol)
   Genes: WP_040199678.1

24. 3-oxoacyl-[acyl-carrier-protein] synthase (n-C16:0) (3OAS160), EC 2.3.1.86
   H+ + Malonyl-[acyl-carrier protein] + Myristoyl-ACP (n-C14:0ACP) → 3-Oxohexadecanoyl-[acyl-carrier protein] + Acyl carrier protein + CO2  (cytosol)
   Genes: WP_040200062.1 or WP_040200069.1

25. 3-oxoacyl-[acyl-carrier-protein] reductase (n-C16:0) (3OAR160), EC 2.3.1.86
   3-Oxohexadecanoyl-[acyl-carrier protein] + H+ + NADPH ⇌ R-3-hydroxypalmitoyl-[acyl-carrier protein] + NADP+  (cytosol)
   Genes: WP_040200067.1

26. 3-hydroxyacyl-[acyl-carrier-protein] dehydratase (n-C16:0) (3HAD160), EC 4.2.1.59
   R-3-hydroxypalmitoyl-[acyl-carrier protein] → H2O + Trans-Hexadec-2-enoyl-[acyl-carrier protein]  (cytosol)
   Genes: WP_040200710.1

27. Enoyl-[acyl-carrier-protein] reductase (NADH) (n-C16:0) (EAR160x), EC 1.3.1.9
   H+ + NADH + Trans-Hexadec-2-enoyl-[acyl-carrier protein] → NAD+ + Palmitoyl-ACP (n-C16:0ACP)  (cytosol)
   Genes: WP_040199678.1

28. 3-oxoacyl-[acyl-carrier-protein] synthase (n-C18:0) (3OAS180), EC 2.3.1.41
   H+ + Malonyl-[acyl-carrier protein] + Palmitoyl-ACP (n-C16:0ACP) → 3-Oxooctadecanoyl-[acyl-carrier protein] + Acyl carrier protein + CO2  (cytosol)
   Genes: WP_040200062.1 or WP_040200069.1

29. 3-oxoacyl-[acyl-carrier-protein] reductase (n-C18:0) (3OAR180), EC 1.1.1.100
   3-Oxooctadecanoyl-[acyl-carrier protein] + H+ + NADPH ⇌ (R)-3-Hydroxyoctadecanoyl-[acyl-carrier protein] + NADP+  (cytosol)
   Genes: WP_040200067.1

30. 3-hydroxyacyl-[acyl-carrier-protein] dehydratase (n-C18:0) (3HAD180), EC 4.2.1.61
   (R)-3-Hydroxyoctadecanoyl-[acyl-carrier protein] → H2O + Trans-octadec-2-enoyl-[acyl-carrier protein]  (cytosol)
   Genes: WP_040200710.1

31. Enoyl-[acyl-carrier-protein] reductase (NADH) (n-C18:0) (EAR180x), EC 1.3.1.9
   H+ + NADH + Trans-octadec-2-enoyl-[acyl-carrier protein] → NAD+ + Octadecanoyl-ACP (n-C18:0ACP)  (cytosol)
   Genes: WP_040199678.1

32. Enoyl-[acyl-carrier-protein] reductase (NADPH) (n-C18:0) (EAR180y), EC 1.3.1.10
   H+ + NADPH + Trans-octadec-2-enoyl-[acyl-carrier protein] → NADP+ + Octadecanoyl-ACP (n-C18:0ACP)  (cytosol)
   Genes: WP_040199678.1

33. Acyl-[acyl-carrier-protein] synthetase (n-C14:0) (AACPS1), EC 6.2.1.20
   Acyl carrier protein + ATP + Tetradecanoate (n-C14:0) → AMP + Myristoyl-ACP (n-C14:0ACP) + Diphosphate  (cytosol)

34. Fatty-acyl-ACP hydrolase (FA140ACPHi), EC 3.1.2.14
   H2O + Myristoyl-ACP (n-C14:0ACP) → Acyl carrier protein + H+ + Tetradecanoate (n-C14:0)  (cytosol)
   Genes: WP_040199328.1

35. Acyl-[acyl-carrier-protein] synthetase  (n-C14:1) (AACPS2), EC 6.2.1.20
   Acyl carrier protein + ATP + Tetradecenoate (n-C14:1) → AMP + Diphosphate + Cis-tetradec-7-enoyl-[acyl-carrier protein] (n-C14:1)  (cytosol)

36. 3-oxoacyl-[acyl-carrier-protein] synthase (n-C16:1) (3OAS161), EC 2.3.1.41
   H+ + Malonyl-[acyl-carrier protein] + Cis-tetradec-7-enoyl-[acyl-carrier protein] (n-C14:1) → 3-oxo-cis-palm-9-eoyl-[acyl-carrier protein] + Acyl carrier protein + CO2  (cytosol)
   Genes: WP_040200062.1 or WP_040200069.1

37. 3-oxoacyl-[acyl-carrier-protein] reductase (n-C16:1) (3OAR161), EC 1.1.1.100
   3-oxo-cis-palm-9-eoyl-[acyl-carrier protein] + H+ + NADPH → (R)-3-hydroxy-cis-palm-9-eoyl-[acyl-carrier protein] + NADP+  (cytosol)
   Genes: WP_040200067.1

38. 3-hydroxyacyl-[acyl-carrier-protein] dehydratase (n-C16:1) (3HAD161), EC 4.2.1.61
   (R)-3-hydroxy-cis-palm-9-eoyl-[acyl-carrier protein] → H2O + Trans-3-cis-9-palmitoleoyl-[acyl-carrier protein]  (cytosol)
   Genes: WP_040200710.1

39. Enoyl-[acyl-carrier-protein] reductase (NADH) (n-C16:1) (EAR161x), EC 1.3.1.9
   H+ + NADH + Trans-3-cis-9-palmitoleoyl-[acyl-carrier protein] → Cis-hexadec-9-enoyl-[acyl-carrier protein] (n-C16:1) + NAD+  (cytosol)
   Genes: WP_040199678.1

40. 3-oxoacyl-[acyl-carrier-protein] synthase (n-C18:1) (3OAS181), EC 2.3.1.179
   H+ + Cis-hexadec-9-enoyl-[acyl-carrier protein] (n-C16:1) + Malonyl-[acyl-carrier protein] → 3-oxo-cis-vacc-11-enoyl-[acyl-carrier protein] + Acyl carrier protein + CO2  (cytosol)
   Genes: WP_040200062.1 or WP_040200069.1

41. 3-oxoacyl-[acyl-carrier-protein] reductase (n-C18:1) (3OAR181), EC 1.1.1.100
   3-oxo-cis-vacc-11-enoyl-[acyl-carrier protein] + H+ + NADPH → (R)-3-hydroxy-cis-vacc-11-enoyl-[acyl-carrier protein] + NADP+  (cytosol)
   Genes: WP_040200067.1

42. 3-hydroxyacyl-[acyl-carrier-protein] dehydratase (n-C18:1) (3HAD181), EC 4.2.1.61
   (R)-3-hydroxy-cis-vacc-11-enoyl-[acyl-carrier protein] → H2O + Trans-3-cis-11-vacceoyl-[acyl-carrier protein]  (cytosol)
   Genes: WP_040200710.1

43. Enoyl-[acyl-carrier-protein] reductase (NADH) (n-C18:1) (EAR181x), EC 1.3.1.9
   H+ + NADH + Trans-3-cis-11-vacceoyl-[acyl-carrier protein] → NAD+ + Cis-octadec-11-enoyl-[acyl-carrier protein] (n-C18:1)  (cytosol)
   Genes: WP_040199678.1

44. Enoyl-[acyl-carrier-protein] reductase (NADPH) (n-C18:1) (EAR181y), EC 1.3.1.10
   H+ + NADPH + Trans-3-cis-11-vacceoyl-[acyl-carrier protein] → NADP+ + Cis-octadec-11-enoyl-[acyl-carrier protein] (n-C18:1)  (cytosol)
   Genes: WP_040199678.1

45. Acyl-[acyl-carrier-protein] synthetase  (n-C16:0) (AACPS3), EC 6.2.1.20
   Acyl carrier protein + ATP + Hexadecanoate (n-C16:0) → AMP + Palmitoyl-ACP (n-C16:0ACP) + Diphosphate  (cytosol)

46. Fatty-acyl-ACP hydrolase (FA160ACPHi), EC 3.1.2.14
   H2O + Palmitoyl-ACP (n-C16:0ACP) → Acyl carrier protein + H+ + Hexadecanoate (n-C16:0)  (cytosol)
   Genes: WP_040199328.1

47. Acyl-[acyl-carrier-protein] synthetase  (n-C16:1) (AACPS4)
   Acyl carrier protein + ATP + Hexadecenoate (n-C16:1) → AMP + Cis-hexadec-9-enoyl-[acyl-carrier protein] (n-C16:1) + Diphosphate  (cytosol)

48. Fatty-acyl-ACP hydrolase (FA161ACPHi), EC 3.1.2.14
   H2O + Cis-hexadec-9-enoyl-[acyl-carrier protein] (n-C16:1) → Acyl carrier protein + H+ + Hexadecenoate (n-C16:1)  (cytosol)
   Genes: WP_040199328.1

49. Acyl-[acyl-carrier-protein] synthetase  (n-C10:0) (AACPS8), EC 6.2.1.20
   Acyl carrier protein + ATP + Decanoate (n-C10:0) → AMP + Decanoyl-ACP (n-C10:0ACP) + Diphosphate  (cytosol)

50. Fatty-acyl-ACP hydrolase (FA100ACPHi), EC 3.1.2.21
   Decanoyl-ACP (n-C10:0ACP) + H2O → Acyl carrier protein + Decanoate (n-C10:0) + H+  (cytosol)
   Genes: WP_040199328.1

51. Acyl-[acyl-carrier-protein] synthetase  (n-C8:0) (AACPS9), EC 6.2.1.
   Acyl carrier protein + ATP + Octanoate (n-C8:0) → AMP + Octanoyl-ACP (n-C8:0ACP) + Diphosphate  (cytosol)

52. Fatty-acyl-ACP hydrolase (FA80ACPHi), EC 3.1.2.21
   H2O + Octanoyl-ACP (n-C8:0ACP) → Acyl carrier protein + H+ + Octanoate (n-C8:0)  (cytosol)
   Genes: WP_040199328.1

53. Enoyl-[acyl-carrier-protein] reductase (NADPH) (n-C16:1) (EAR161y), EC 1.3.1.10
   H+ + NADPH + Trans-3-cis-9-palmitoleoyl-[acyl-carrier protein] → Cis-hexadec-9-enoyl-[acyl-carrier protein] (n-C16:1) + NADP+  (cytosol)
   Genes: WP_040199678.1

54. Fatty-acyl-ACP hydrolase (FA141ACPHi), EC 3.1.2.14
   H2O + Cis-tetradec-7-enoyl-[acyl-carrier protein] (n-C14:1) → Acyl carrier protein + H+ + Tetradecenoate (n-C14:1)  (cytosol)
   Genes: WP_040199328.1

55. Enoyl-[acyl-carrier-protein] reductase (NADPH) (n-C16:0) (EAR160y), EC 1.3.1.10
   H+ + NADPH + Trans-Hexadec-2-enoyl-[acyl-carrier protein] → NADP+ + Palmitoyl-ACP (n-C16:0ACP)  (cytosol)
   Genes: WP_040199678.1

56. Enoyl-[acyl-carrier-protein] reductase (NADPH) (n-C14:0) (EAR140y), EC 2.3.1.86
   H+ + NADPH + Trans-Tetradec-2-enoyl-[acyl-carrier protein] → Myristoyl-ACP (n-C14:0ACP) + NADP+  (cytosol)
   Genes: WP_040199678.1

57. Enoyl-[acyl-carrier-protein] reductase (NADPH) (n-C12:0) (EAR120y), EC 2.3.1.86
   H+ + NADPH + Trans-Dodec-2-enoyl-[acyl-carrier protein] → Dodecanoyl-ACP (n-C12:0ACP) + NADP+  (cytosol)
   Genes: WP_040199678.1

58. Enoyl-[acyl-carrier-protein] reductase (NADPH) (n-C10:0) (EAR100y), EC 2.3.1.86
   H+ + NADPH + Trans-Dec-2-enoyl-[acyl-carrier protein] → Decanoyl-ACP (n-C10:0ACP) + NADP+  (cytosol)
   Genes: WP_040199678.1

59. Trans-2-decenoyl-ACP isomerase (T2DECAI)
   Trans-Dec-2-enoyl-[acyl-carrier protein] ⇌ Cis-dec-3-enoyl-[acyl-carrier protein] (n-C10:1)  (cytosol)
   Genes: WP_040200710.1

60. 3-oxoacyl-[acyl-carrier-protein] synthase (n-C12:1) (3OAS121), EC 2.3.1.41
   Cis-dec-3-enoyl-[acyl-carrier protein] (n-C10:1) + H+ + Malonyl-[acyl-carrier protein] → 3-oxo-cis-dodec-5-enoyl-[acyl-carrier protein] + Acyl carrier protein + CO2  (cytosol)
   Genes: WP_040200062.1 or WP_040200069.1

61. 3-oxoacyl-[acyl-carrier-protein] reductase (n-C12:1) (3OAR121), EC 1.1.1.100
   3-oxo-cis-dodec-5-enoyl-[acyl-carrier protein] + H+ + NADPH → (R)-3-hydroxy-cis-dodec-5-enoyl-[acyl-carrier protein] + NADP+  (cytosol)
   Genes: WP_040200067.1

62. 3-hydroxyacyl-[acyl-carrier-protein] dehydratase (n-C12:1) (3HAD121), EC 4.2.1.61
   (R)-3-hydroxy-cis-dodec-5-enoyl-[acyl-carrier protein] → H2O + Trans-3-cis-5-dodecenoyl-[acyl-carrier protein]  (cytosol)
   Genes: WP_040200710.1

63. Enoyl-[acyl-carrier-protein] reductase (NADH) (n-C12:1) (EAR121x), EC 1.3.1.9
   H+ + NADH + Trans-3-cis-5-dodecenoyl-[acyl-carrier protein] → Cis-dodec-5-enoyl-[acyl-carrier protein] (n-C12:1) + NAD+  (cytosol)
   Genes: WP_040199678.1

64. 3-oxoacyl-[acyl-carrier-protein] synthase (n-C14:1) (3OAS141), EC 2.3.1.41
   Cis-dodec-5-enoyl-[acyl-carrier protein] (n-C12:1) + H+ + Malonyl-[acyl-carrier protein] → 3-oxo-cis-myristol-7-eoyl-[acyl-carrier protein] + Acyl carrier protein + CO2  (cytosol)
   Genes: WP_040200062.1 or WP_040200069.1

65. 3-oxoacyl-[acyl-carrier-protein] reductase (n-C14:1) (3OAR141), EC 1.1.1.100
   3-oxo-cis-myristol-7-eoyl-[acyl-carrier protein] + H+ + NADPH → (R)-3-hydroxy-cis-myristol-7-eoyl-[acyl-carrier protein] + NADP+  (cytosol)
   Genes: WP_040200067.1

66. 3-hydroxyacyl-[acyl-carrier-protein] dehydratase (n-C14:1) (3HAD141), EC 4.2.1.61
   (R)-3-hydroxy-cis-myristol-7-eoyl-[acyl-carrier protein] → H2O + Trans-3-cis-7-myristoleoyl-[acyl-carrier protein]  (cytosol)
   Genes: WP_040200710.1

67. Enoyl-[acyl-carrier-protein] reductase (NADH) (n-C14:1) (EAR141x), EC 1.3.1.9
   H+ + NADH + Trans-3-cis-7-myristoleoyl-[acyl-carrier protein] → NAD+ + Cis-tetradec-7-enoyl-[acyl-carrier protein] (n-C14:1)  (cytosol)
   Genes: WP_040199678.1

68. Enoyl-[acyl-carrier-protein] reductase (NADPH) (n-C14:1) (EAR141y), EC 1.3.1.10
   H+ + NADPH + Trans-3-cis-7-myristoleoyl-[acyl-carrier protein] → NADP+ + Cis-tetradec-7-enoyl-[acyl-carrier protein] (n-C14:1)  (cytosol)
   Genes: WP_040199678.1

69. Enoyl-[acyl-carrier-protein] reductase (NADPH) (n-C12:1) (EAR121y), EC 1.3.1.10
   H+ + NADPH + Trans-3-cis-5-dodecenoyl-[acyl-carrier protein] → Cis-dodec-5-enoyl-[acyl-carrier protein] (n-C12:1) + NADP+  (cytosol)
   Genes: WP_040199678.1

70. Enoyl-[acyl-carrier-protein] reductase (NADPH) (n-C8:0) (EAR80y), EC 2.3.1.86
   H+ + NADPH + Trans-Oct-2-enoyl-[acyl-carrier protein] → NADP+ + Octanoyl-ACP (n-C8:0ACP)  (cytosol)
   Genes: WP_040199678.1

71. Enoyl-[acyl-carrier-protein] reductase (NADPH) (n-C6:0) (EAR60y), EC 2.3.1.86
   H+ + NADPH + Trans-Hex-2-enoyl-[acyl-carrier protein] → Hexanoyl-ACP (n-C6:0ACP) + NADP+  (cytosol)
   Genes: WP_040199678.1

72. Enoyl-[acyl-carrier-protein] reductase (NADPH) (n-C4:0) (EAR40y), EC 2.3.1.86
   But-2-enoyl-[acyl-carrier protein] + H+ + NADPH → Butyryl-ACP (n-C4:0ACP) + NADP+  (cytosol)
   Genes: WP_040199678.1

73. D-alanine-D-alanine ligase (reversible) (ALAALAr), EC 6.3.2.4
   2 D-Alanine + ATP ⇌ ADP + D-Alanyl-D-alanine + H+ + Phosphate  (cytosol)
   Genes: WP_040198962.1 or WP_040201157.1 or WP_084212181.1

74. UDP-N-acetylmuramoyl-L-alanyl-D-glutamyl-meso-2,6-diaminopimeloyl-D-alanyl-D-alanine synthetase (UGMDDS), EC 6.3.2.10
   D-Alanyl-D-alanine + ATP + UDP-N-acetylmuramoyl-L-alanyl-D-gamma-glutamyl-meso-2,6-diaminopimelate → ADP + H+ + Phosphate + UDP-N-acetylmuramoyl-L-alanyl-D-glutamyl-meso-2,6-diaminopimeloyl-D-alanyl-D-alanine  (cytosol)
   Genes: WP_040201165.1

75. Phospho-N-acetylmuramoyl-pentapeptide-transferase (meso-2,6-diaminopimelate) (PAPPT3), EC 2.7.8.13
   Undecaprenyl phosphate + UDP-N-acetylmuramoyl-L-alanyl-D-glutamyl-meso-2,6-diaminopimeloyl-D-alanyl-D-alanine → Undecaprenyl-diphospho-N-acetylmuramoyl-L-alanyl-D-glutamyl-meso-2,6-diaminopimeloyl-D-alanyl-D-alanine + UMP  (cytosol)
   Genes: WP_040201164.1

76. UDP-N-acetylglucosamine-N-acetylmuramyl-(pentapeptide)pyrophosphoryl-undecaprenol N-acetylglucosamine transferase (UAGPT3), EC 2.4.1.227
   UDP-N-acetyl-D-glucosamine + Undecaprenyl-diphospho-N-acetylmuramoyl-L-alanyl-D-glutamyl-meso-2,6-diaminopimeloyl-D-alanyl-D-alanine → H+ + Undecaprenyl-diphospho-N-acetylmuramoyl-(N-acetylglucosamine)-L-ala-D-glu-meso-2,6-diaminopimeloyl-D-ala-D-ala + UDP  (cytosol)
   Genes: WP_040201159.1

77. Fatty-acid-CoA ligase (decanoate transport via vectoral Co-A coupling) (FACOAL100t2pp)
   ATP [cytosol] + CoA [cytosol] + Decanoate (n-C10:0) [periplasm] + H+ [periplasm] → AMP [cytosol] + Decanoyl-CoA (n-C10:0CoA) [cytosol] + H+ [cytosol] + Diphosphate [cytosol]
   Genes: WP_040199707.1 or WP_084211854.1

78. Fatty-acid-CoA ligase (dodecanoate transport via vectoral Co-A coupling) (FACOAL120t2pp)
   ATP [cytosol] + CoA [cytosol] + Dodecanoate (n-C12:0) [periplasm] + H+ [periplasm] → AMP [cytosol] + Dodecanoyl-CoA (n-C12:0CoA) [cytosol] + H+ [cytosol] + Diphosphate [cytosol]
   Genes: WP_040199707.1 or WP_084211854.1

79. Fatty-acid-CoA ligase (tetradecanoate transport via vectoral Co-A coupling) (FACOAL140t2pp)
   ATP [cytosol] + CoA [cytosol] + H+ [periplasm] + Tetradecanoate (n-C14:0) [periplasm] → AMP [cytosol] + H+ [cytosol] + Diphosphate [cytosol] + Tetradecanoyl-CoA (n-C14:0CoA) [cytosol]
   Genes: WP_040199707.1 or WP_084211854.1

80. Fatty-acid-CoA ligase (tetradecenoate transport via vectoral Co-A coupling) (FACOAL141t2pp)
   ATP [cytosol] + CoA [cytosol] + H+ [periplasm] + Tetradecenoate (n-C14:1) [periplasm] → AMP [cytosol] + H+ [cytosol] + Diphosphate [cytosol] + Tetradecenoyl-CoA (n-C14:1CoA) [cytosol]
   Genes: WP_040199707.1 or WP_084211854.1

81. Fatty-acid-CoA ligase (hexadecanoate transport via vectoral Co-A coupling) (FACOAL160t2pp)
   ATP [cytosol] + CoA [cytosol] + H+ [periplasm] + Hexadecanoate (n-C16:0) [periplasm] → AMP [cytosol] + H+ [cytosol] + Palmitoyl-CoA (n-C16:0CoA) [cytosol] + Diphosphate [cytosol]
   Genes: WP_040199707.1 or WP_084211854.1

82. Fatty-acid-CoA ligase (hexadecenoate transport via vectoral Co-A coupling) (FACOAL161t2pp)
   ATP [cytosol] + CoA [cytosol] + H+ [periplasm] + Hexadecenoate (n-C16:1) [periplasm] → AMP [cytosol] + H+ [cytosol] + Hexadecenoyl-CoA (n-C16:1CoA) [cytosol] + Diphosphate [cytosol]
   Genes: WP_040199707.1 or WP_084211854.1

83. Fatty-acid-CoA ligase (octadecanoate transport via vectoral Co-A coupling) (FACOAL180t2pp)
   ATP [cytosol] + CoA [cytosol] + H+ [periplasm] + Octadecanoate (n-C18:0) [periplasm] → AMP [cytosol] + H+ [cytosol] + Diphosphate [cytosol] + Stearoyl-CoA (n-C18:0CoA) [cytosol]
   Genes: WP_040199707.1 or WP_084211854.1

84. Fatty-acid-CoA ligase (octadecenoate transport via vectoral Co-A coupling) (FACOAL181t2pp)
   ATP [cytosol] + CoA [cytosol] + H+ [periplasm] + Octadecenoate (n-C18:1) [periplasm] → AMP [cytosol] + H+ [cytosol] + Octadecenoyl-CoA (n-C18:1CoA) [cytosol] + Diphosphate [cytosol]
   Genes: WP_040199707.1 or WP_084211854.1

85. Fatty-acid-CoA ligase (hexanoate transport via vectoral Co-A coupling) (FACOAL60t2pp)
   ATP [cytosol] + CoA [cytosol] + H+ [periplasm] + Hexanoate (n-C6:0) [periplasm] → AMP [cytosol] + H+ [cytosol] + Hexanoyl-CoA (n-C6:0CoA) [cytosol] + Diphosphate [cytosol]
   Genes: WP_040199707.1 or WP_084211854.1

86. Fatty-acid-CoA ligase (octanoate transport via vectoral Co-A coupling) (FACOAL80t2pp)
   ATP [cytosol] + CoA [cytosol] + H+ [periplasm] + Octanoate (n-C8:0) [periplasm] → AMP [cytosol] + H+ [cytosol] + Octanoyl-CoA (n-C8:0CoA) [cytosol] + Diphosphate [cytosol]
   Genes: WP_040199707.1 or WP_084211854.1

87. Glucosamine-1-phosphate N-acetyltransferase (G1PACT), EC 2.3.1.157
   Acetyl-CoA + D-Glucosamine 1-phosphate → N-Acetyl-D-glucosamine 1-phosphate + CoA + H+  (cytosol)
   Genes: WP_040198993.1 or WP_040201469.1

88. UDP-N-acetylglucosamine diphosphorylase (UAGDP), EC 2.7.7.23
   N-Acetyl-D-glucosamine 1-phosphate + H+ + UTP → Diphosphate + UDP-N-acetyl-D-glucosamine  (cytosol)
   Genes: WP_040198993.1 or WP_040201469.1

89. UDP-N-acetylglucosamine 1-carboxyvinyltransferase (UAGCVT), EC 2.5.1.7
   Phosphoenolpyruvate + UDP-N-acetyl-D-glucosamine → Phosphate + UDP-N-acetyl-3-O-(1-carboxyvinyl)-D-glucosamine  (cytosol)
   Genes: WP_040199047.1

90. UDP-N-acetylenolpyruvoylglucosamine reductase (UAPGR), EC 1.3.1.98
   H+ + NADPH + UDP-N-acetyl-3-O-(1-carboxyvinyl)-D-glucosamine → NADP+ + UDP-N-acetylmuramate  (cytosol)
   Genes: WP_040201265.1

91. UDP-N-acetylmuramoyl-L-alanine synthetase (UAMAS), EC 6.3.2.8
   L-Alanine + ATP + UDP-N-acetylmuramate → ADP + H+ + Phosphate + UDP-N-acetylmuramoyl-L-alanine  (cytosol)
   Genes: WP_040201158.1

92. UDP-N-acetylmuramoyl-L-alanyl-D-glutamate synthetase (UAMAGS), EC 6.3.2.9
   ATP + D-Glutamate + UDP-N-acetylmuramoyl-L-alanine → ADP + H+ + Phosphate + UDP-N-acetylmuramoyl-L-alanyl-D-glutamate  (cytosol)
   Genes: WP_040201162.1

93. UDP-N-acetylmuramoyl-L-alanyl-D-glutamyl-meso-2,6-diaminopimelate synthetase (UAAGDS), EC 6.3.2.13
   Meso-2,6-Diaminoheptanedioate + ATP + UDP-N-acetylmuramoyl-L-alanyl-D-glutamate → ADP + H+ + Phosphate + UDP-N-acetylmuramoyl-L-alanyl-D-gamma-glutamyl-meso-2,6-diaminopimelate  (cytosol)
   Genes: WP_040202522.1

94. Alpha-D-glucose cytidylyltransferase (G1PCTYT), EC 2.7.7.33
   CTP + D-Glucose 1-phosphate + H+ ⇌ Diphosphate + CDP-glucose  (cytosol)

95. CDP glucose 4 6 dehydratase (CDPGLC46DH), EC 4.2.1.45
   CDP-glucose → H2O + CDP-4-dehydro-6-deoxy-D-glucose  (cytosol)

96. CDP 4 dehydro 6 deoxyglucose reductase (CDP4D6DGLCRx)
   H+ + NADH + CDP-4-dehydro-6-deoxy-D-glucose → H2O + NAD+ + CDP-4-dehydro-3-6-dideoxy-D-glucose  (cytosol)

97. CDP abequose synthase (CDPABEQS)
   H+ + NADH + CDP-4-dehydro-3-6-dideoxy-D-glucose → NAD+ + CDP-abequose  (cytosol)

98. Abequosyl transferase (UDCPAT)
   CDP-abequose + Undecaprenyl diphosphate galactose-rhamnose-mannose → CDP + H+ + Undecaprenyl diphosphate galactose-rhamnose-mannose-abequose  (cytosol)

99. O-antigen Acetyl-Transferase (OACT)
   Acetyl-CoA + Undecaprenyl diphosphate galactose-rhamnose-mannose-abequose → CoA + Undecaprenyl diphosphate galactose-rhamnose-mannose-abequose-acetyl  (cytosol)

100. Glucose-1-phosphate thymidylyltransferase (G1PTT), EC 2.7.7.24
   DTTP + D-Glucose 1-phosphate + H+ → DTDPglucose + Diphosphate  (cytosol)
   Genes: WP_040200142.1 or WP_040200183.1

101. DTDPglucose 4,6-dehydratase (TDPGDH), EC 4.2.1.46
   DTDPglucose → DTDP-4-dehydro-6-deoxy-D-glucose + H2O  (cytosol)
   Genes: WP_040200143.1 or WP_040202657.1 or WP_084211880.1 or WP_084212149.1

102. DTDP-4-dehydrorhamnose 3,5-epimerase (TDPDRE), EC 5.1.3.13
   DTDP-4-dehydro-6-deoxy-D-glucose → DTDP-4-dehydro-6-deoxy-L-mannose  (cytosol)
   Genes: WP_040200185.1

103. DTDP-4-dehydrorhamnose reductase (TDPDRR), EC 1.1.1.133
   DTDP-4-dehydro-6-deoxy-L-mannose + H+ + NADPH → DTDP-L-rhamnose + NADP+  (cytosol)
   Genes: WP_040200182.1

104. Rhamnosyl transferase (UDCPRT)
   DTDP-L-rhamnose + Undecaprenyl diphosphate galactose → DTDP + H+ + Undecaprenyl diphosphate galactose-rhamnose  (cytosol)

105. Mannosyl transferase (UDCPMT)
   GDP-D-mannose + Undecaprenyl diphosphate galactose-rhamnose → GDP + H+ + Undecaprenyl diphosphate galactose-rhamnose-mannose  (cytosol)

106. UTP-glucose-1-phosphate uridylyltransferase (irreversible) (GALUi), EC 2.7.7.9
   D-Glucose 1-phosphate + H+ + UTP → Diphosphate + UDPglucose  (cytosol)
   Genes: WP_040198707.1

107. UDPglucose 6-dehydrogenase (UDPGD), EC 1.1.1.22
   H2O + 2 NAD+ + UDPglucose → 3 H+ + 2 NADH + UDP-D-glucuronate  (cytosol)
   Genes: WP_040200734.1

108. Glutamine-fructose-6-phosphate transaminase (GF6PTA), EC 2.6.1.16
   D-Fructose 6-phosphate + L-Glutamine → D-Glucosamine 6-phosphate + L-Glutamate  (cytosol)
   Genes: WP_040198994.1

109. Phosphoglucosamine mutase (PGAMT), EC 5.4.2.10
   D-Glucosamine 1-phosphate ⇌ D-Glucosamine 6-phosphate  (cytosol)
   Genes: WP_040202488.1

110. Glutamate racemase (GLUR), EC 5.1.1.3
   D-Glutamate ⇌ L-Glutamate  (cytosol)
   Genes: WP_084211694.1

111. Undecaprenyl-diphosphatase (UDCPDP)
   H2O + Undecaprenyl diphosphate → H+ + Phosphate + Undecaprenyl phosphate  (cytosol)
   Genes: WP_040199156.1

112. Undecaprenol-phosphate galactosephosphotransferase (UDCPGT)
   2 H+ + Undecaprenyl phosphate + UDPgalactose → UMP + Undecaprenyl diphosphate galactose  (cytosol)

113. Undecaprenyl phosphate 4-amino-4-deoxy L-arabinose synthase (UPLA4NT)
   Undecaprenyl phosphate + Uridine 5''-diphospho-{beta}-4-deoxy-4-amino-L-arabinose → Undecaprenyl phosphate-4-amino-4-deoxy-L-arabinose + UDP  (cytosol)

114. Undecaprenyl-diphosphatase (periplasm) (UDCPDPex)
   H2O + Undecaprenyl diphosphate → H+ + Phosphate + Undecaprenyl phosphate  (extracellular space)
   Genes: WP_040199156.1

115. GDP-mannose phyrophosphatase (GDPMNP), EC 3.6.1.21
   GDP-D-mannose + H2O → GMP + 2 H+ + D-Mannose 1-phosphate  (cytosol)

116. Mannose-1-phosphate guanylyltransferase (GDP) (MAN1PT2), EC 2.7.7.22
   GDP + H+ + D-Mannose 1-phosphate → GDP-D-mannose + Phosphate  (cytosol)
   Genes: WP_040201469.1 or WP_040201620.1